# Redox homeostasis > tocopherol biosynthesis > phytyl-phosphate kinase (VTE6)

Organism: Oryza sativa Japonica Group
Source: MapMan bin assignment (MapMan store resource 541)

Genes assigned to this bin (1):
- LOC_Os01g52864

Identifier: 10.6.8
Parent bin: Redox homeostasis > tocopherol biosynthesis
